# Taurine and hypotaurine metabolism - Aricia agestis (brown argus)
KEGG pathway aage00430
Organism: Aricia agestis (brown argus) (Eukaryotes > Animals > Insects > Lepidoptera)
Genes are placed on KEGG's reference pathway by orthology. The organism may not use every step.
Class: Metabolism > Metabolism of other amino acids

Reactions:
  L-Cysteine => 3-Sulfino-L-alanine. L-Cysteine + Oxygen <=> 3-Sulfino-L-alanine (R00893, EC 1.13.11.20). Catalysed by cysteine dioxygenase: 121739878.
  L-Cysteate => Taurine. L-Cysteate <=> Taurine + CO2 (R01682, EC 4.1.1.15, 4.1.1.29). Catalysed by glutamate decarboxylase: Gad1 (121738933); sulfinoalanine decarboxylase / aspartate 1-decarboxylase: black (121739165).
  Taurine => 5-L-Glutamyl-taurine. (5-L-Glutamyl)-peptide + Taurine <=> Peptide + 5-L-Glutamyl-taurine (R01687, EC 2.3.2.2). Catalysed by gamma-glutamyltranspeptidase / glutathione hydrolase: 121726618; gamma-glutamyltranspeptidase / glutathione hydrolase / leukotriene-C4 hydrolase: 121733161, 121733196, 121733247, 121733329, 121733330, 121733035.
  3-Sulfino-L-alanine => Hypotaurine. 3-Sulfino-L-alanine <=> Hypotaurine + CO2 (R02466, EC 4.1.1.15, 4.1.1.29). Catalysed by glutamate decarboxylase: Gad1; sulfinoalanine decarboxylase / aspartate 1-decarboxylase: black.
  Cysteamine => Hypotaurine. Cysteamine + Oxygen <=> Hypotaurine (R02467, EC 1.13.11.19). Catalysed by cysteamine dioxygenase: 121737721.
